One subsystem of EMBL GEMs Lewinella agarilytica DSM 24740, a genome-scale metabolic model of Lewinella agarilytica DSM 24740: 6 reactions and 5 genes.
The model file names no subsystems; reactions are grouped by the subsystem or pathway that their identifiers have in BiGG, VMH, KEGG or MetaCyc, so a group may be only a fragment of its pathway.

reaction | equation | compartment | EC | gene rule | PMID
4 Hydroxyphenylpyruvateoxygen oxidoreductase | 3-(4-Hydroxyphenyl)pyruvate + O2 -> CO2 + Homogentisate | cytosol | 1.13.11.27 | WP_090167987.1 | -
Homogentisateoxygen 1 2 oxidoreductase  decyclizing | O2 + Homogentisate -> H+ + 4 Maleylacetoacetate | cytosol | 1.13.11.5 | WP_090172015.1 | -
Maleylacetoacetate isomerase | 4 Maleylacetoacetate -> 4 Fumarylacetoacetate | cytosol | 5.2.1.2 | - | -
Fumarylacetoacetase | H2O + 4 Fumarylacetoacetate -> Acetoacetate + Fumarate + H+ | cytosol | 3.7.1.2 | WP_090172013.1 | -
2-hydroxyhepta-2,4-diene-1,7-dioate isomerase | 2-Hydroxyhepta-2-4-dienedioate <-> 2-Oxohept-3-ene-1,7-dioate | cytosol | - | WP_090166023.1 | -
2-oxo-hept-3-ene-1,7-dioate hydratase | H2O + 2-Oxohept-3-ene-1,7-dioate -> 2,4-Dihydroxyhept-2-enedioate | cytosol | 4.2.1.- | WP_090172726.1 | -

Subsystem: Tyrosine metabolism